Fatty Acid Degradation in Tsukamurella conjunctivitidis
Subsystem of 2592068.3 (emmamglass/ProbioticsAndWomensHealth), a genome-scale metabolic model of Tsukamurella conjunctivitidis. It holds 12 reactions and 83 genes.
The model file names no subsystems; reactions are grouped by the subsystem or pathway that their identifiers have in BiGG, VMH, KEGG or MetaCyc, so a group may be only a fragment of its pathway.
Gene identifiers with a prefix, such as tsm:ASU32_10010, appear to be sequence matches in KEGG and can belong to other species.

1. Butanoyl-CoA:oxygen 2-oxidoreductase, EC 1.3.3.6, 1.3.8.1, 1.3.99.-
   Butyryl-CoA + FAD <=> Crotonyl-CoA + FADH2  (cytosol)
   Genes: tsm:ASU32_10010 or gps:C427_1949 or bmb:BruAb1_1314 or reh:H16_B0752 or mtem:GCE86_04825 or rrs:RoseRS_2972 or rme:Rmet_3727 or rha:RHA1_ro10306 or tsm:ASU32_03510 or cdo:CDOO_09020 or fre:Franean1_4497 or gor:KTR9_2786 or aef:GEV26_09225 or tsm:ASU32_23370 or rpa:RPA1709 or aua:M673_22560 or ptb:DER53_04220 or tsm:ASU32_13975 or tsm:ASU32_09960 or psey:GU243_03785 or bic:LMTR13_05485 or gom:D7316_02529 or rha:RHA1_ro02754 or tsm:ASU32_15775 or cgd:CR3_3895 or tsm:ASU32_17225 or ctc:CTC_01387 or goq:ACH46_17700

2. Probable Enoyl-Coa Hydratase/Isomerase, EC 4.2.1.-, 4.2.1.17, 4.2.1.55
   Crotonyl-CoA + H2O <=> (S)-3-Hydroxybutyryl-CoA  (cytosol)
   Genes: rpi:Rpic_2628 or msd:MYSTI_03118 or tsm:ASU32_01915 or sky:D0C37_12630 or cvc:BKX93_03130 or tsm:ASU32_23720 or tsm:ASU32_21805 or tsm:ASU32_22320 or dex:HWD60_13890 or tsm:ASU32_15795 or tsm:ASU32_23730 or tsm:ASU32_04610 or dai:Desaci_0696 or tsm:ASU32_05370 or tsm:ASU32_23070 or psea:WY02_04755 or tsm:ASU32_21730 or tsm:ASU32_21860

3. Long-Chain-3-Hydroxyacyl-Coa Dehydrogenase, EC 1.1.1.211, 1.1.1.35
   NAD + (S)-3-Hydroxybutyryl-CoA <=> NADH + H+ + Acetoacetyl-CoA  (cytosol)
   Genes: cbw:RR42_s3042 or tsm:ASU32_01915 or tsm:ASU32_23720 or sacg:FDZ84_32615

4. Acetyl-Coa C-Acyltransferase, Putative / 3-Ketoacyl-Coa Thiolase, Putative, EC 2.3.1.9
   2 Acetyl-CoA <=> Acetoacetyl-CoA + CoA  (cytosol)
   Genes: abs:AZOBR_p270122 or tsm:ASU32_02320 or tsm:ASU32_21785 or tpr:Tpau_0341 or tsm:ASU32_09970 or tsm:ASU32_07140 or tsm:ASU32_23715 or vap:Vapar_0843 or tsm:ASU32_21835 or tsm:ASU32_21750 or barc:AOA65_0022 or amyy:YIM_20775

5. (S)-3-Hydroxybutanoyl-CoA 3-epimerase, EC 5.1.2.3
   (S)-3-Hydroxybutyryl-CoA <=> (R)-3-Hydroxybutanoyl-CoA  (cytosol)
   Genes: tsm:ASU32_01915 or tsm:ASU32_23720

6. Glutaryl-CoA:(acceptor) 2,3-oxidoreductase (decarboxylating), EC 1.3.99.7
   FAD + H+ + Glutaryl-CoA <=> CO2 + Crotonyl-CoA + FADH2  (cytosol)
   Genes: tsm:ASU32_07515 or tsm:ASU32_17335

7. Lauroyl-CoA:(acceptor) 2,3-oxidoreductase, EC 1.3.3.6, 1.3.99.-, 1.3.99.13
   FADH2 + (2E)-Dodecenoyl-CoA => Lauroyl-CoA + FAD  (cytosol)
   Genes: tsm:ASU32_10010 or mtem:GCE86_04825 or rrs:RoseRS_2972 or rme:Rmet_3727 or rha:RHA1_ro10306 or tsm:ASU32_03510 or cdo:CDOO_09020 or fre:Franean1_4497 or gor:KTR9_2786 or aef:GEV26_09225 or tsm:ASU32_23370 or rpa:RPA1709 or tsm:ASU32_13975 or tsm:ASU32_09960 or psey:GU243_03785 or bic:LMTR13_05485 or gom:D7316_02529 or rha:RHA1_ro02754 or tsm:ASU32_15775 or cgd:CR3_3895 or tsm:ASU32_17225 or goq:ACH46_17700

8. Octanoyl-CoA:oxygen 2-oxidoreductase, EC 1.3.3.6, 1.3.99.-, 1.3.99.13
   FADH2 + (2E)-Octenoyl-CoA => Octanoyl-CoA + FAD  (cytosol)
   Genes: tsm:ASU32_10010 or mtem:GCE86_04825 or rrs:RoseRS_2972 or rme:Rmet_3727 or rha:RHA1_ro10306 or tsm:ASU32_03510 or cdo:CDOO_09020 or fre:Franean1_4497 or gor:KTR9_2786 or aef:GEV26_09225 or tsm:ASU32_23370 or rpa:RPA1709 or tsm:ASU32_13975 or tsm:ASU32_09960 or psey:GU243_03785 or bic:LMTR13_05485 or gom:D7316_02529 or rha:RHA1_ro02754 or tsm:ASU32_15775 or cgd:CR3_3895 or tsm:ASU32_17225 or goq:ACH46_17700

9. Decanoyl-CoA:(acceptor) 2,3-oxidoreductase, EC 1.3.3.6, 1.3.99.-, 1.3.99.13
   FADH2 + (2E)-Decenoyl-CoA => Decanoyl-CoA + FAD  (cytosol)
   Genes: tsm:ASU32_10010 or mtem:GCE86_04825 or rrs:RoseRS_2972 or rme:Rmet_3727 or rha:RHA1_ro10306 or tsm:ASU32_03510 or cdo:CDOO_09020 or fre:Franean1_4497 or gor:KTR9_2786 or aef:GEV26_09225 or tsm:ASU32_23370 or rpa:RPA1709 or tsm:ASU32_13975 or tsm:ASU32_09960 or psey:GU243_03785 or bic:LMTR13_05485 or gom:D7316_02529 or rha:RHA1_ro02754 or tsm:ASU32_15775 or cgd:CR3_3895 or tsm:ASU32_17225 or goq:ACH46_17700

10. primary_alcohol:NAD+ oxidoreductase, EC 1.1.1.1, 1.1.1.71
   1-Alcohol + NAD <=> NADH + H+ + RCHO  (cytosol)
   Genes: mdx:BTO20_12475 or lic:LIC_11586 or nfa:NFA_35620 or sve:SVEN_6776 or tsm:ASU32_17950 or pala:CO695_14160 or lbj:LBJ_2359 or bul:BW21_1944 or nzo:SAMEA4504057_0298 or rpb:RPB_1148 or rpe:RPE_2019 or rha:RHA1_ro11170 or ret:RHE_PF00203 or pca:Pcar_2506 or tpr:Tpau_3448

11. Aldehyde:NAD+ oxidoreductase, EC 1.2.1.3, 1.2.1.5
   RCHO + H2O + NAD <=> Fatty acid + NADH + 2 H+  (cytosol)
   Genes: tsm:ASU32_21110 or sld:T261_0279 or fal:FRAAL0200 or lne:FZC33_20195

12. cis,cis-3,6-Dodecadienoyl-CoA delta3-cis-delta2-trans-isomerase, EC 5.3.3.8
   cis,cis-3,6-Dodecadienoyl-CoA <=> trans,cis-Lauro-2,6-dienoyl-CoA  (cytosol)
   Genes: tpr:Tpau_0984 or tsm:ASU32_23080

Genes: rpi:Rpic_2628, msd:MYSTI_03118, tsm:ASU32_01915, sky:D0C37_12630, cvc:BKX93_03130, tsm:ASU32_23720, tsm:ASU32_21805, tsm:ASU32_22320, dex:HWD60_13890, tsm:ASU32_15795, tsm:ASU32_23730, tsm:ASU32_04610, dai:Desaci_0696, tsm:ASU32_05370, tsm:ASU32_23070, psea:WY02_04755, tsm:ASU32_21730, tsm:ASU32_21860, tsm:ASU32_10010, gps:C427_1949, bmb:BruAb1_1314, reh:H16_B0752, mtem:GCE86_04825, rrs:RoseRS_2972, rme:Rmet_3727, rha:RHA1_ro10306, tsm:ASU32_03510, cdo:CDOO_09020, fre:Franean1_4497, gor:KTR9_2786, aef:GEV26_09225, tsm:ASU32_23370, rpa:RPA1709, aua:M673_22560, ptb:DER53_04220, tsm:ASU32_13975, tsm:ASU32_09960, psey:GU243_03785, bic:LMTR13_05485, gom:D7316_02529, rha:RHA1_ro02754, tsm:ASU32_15775, cgd:CR3_3895, tsm:ASU32_17225, ctc:CTC_01387, goq:ACH46_17700, abs:AZOBR_p270122, tsm:ASU32_02320, tsm:ASU32_21785, tpr:Tpau_0341, tsm:ASU32_09970, tsm:ASU32_07140, tsm:ASU32_23715, vap:Vapar_0843, tsm:ASU32_21835, tsm:ASU32_21750, barc:AOA65_0022, amyy:YIM_20775, tsm:ASU32_21110, sld:T261_0279, fal:FRAAL0200, lne:FZC33_20195, mdx:BTO20_12475, lic:LIC_11586, nfa:NFA_35620, sve:SVEN_6776, tsm:ASU32_17950, pala:CO695_14160, lbj:LBJ_2359, bul:BW21_1944, nzo:SAMEA4504057_0298, rpb:RPB_1148, rpe:RPE_2019, rha:RHA1_ro11170, ret:RHE_PF00203, pca:Pcar_2506, tpr:Tpau_3448, cbw:RR42_s3042, sacg:FDZ84_32615, tpr:Tpau_0984, tsm:ASU32_23080, tsm:ASU32_07515, tsm:ASU32_17335